Subunit: CFP
Organism: Homo sapiens

Predicted complexes listed under this subunit:
- CFP, CRTAC1 [hu.MAP3]
- C8B, CFP, DPY19L3, RSPO3 [hu.MAP3]